L-methionine biosynthesis via de novo pathway in Arabidopsis lyrata subsp. lyrata

Class: Amino-acid biosynthesis. Proteins placed by automatic annotation (unreviewed entries).

Sub-pathway: L-homoserine from L-aspartate
Step 1 of 3: aspartate kinase (EC 2.7.2.4). Genes: ARALYDRAFT_896038 (D7L9I8), ARALYDRAFT_909281 (D7M587), CARAB-AK-LYS (ARALYDRAFT_488237, D7M5Z6)
  L-aspartate + ATP = 4-phospho-L-aspartate + ADP [RHEA:23776]
Step 1 of 3: aspartate kinase (EC 2.7.2.4); homoserine dehydrogenase (EC 1.1.1.3). Genes: ARALYDRAFT_473611 (D7KK95), ARALYDRAFT_492891 (D7MG88)
  L-aspartate + ATP = 4-phospho-L-aspartate + ADP [RHEA:23776]
  L-homoserine + NADP(+) = L-aspartate 4-semialdehyde + NADPH + H(+) [RHEA:15761]
Step 3 of 3: homoserine dehydrogenase (EC 1.1.1.3). Genes: ARALYDRAFT_910146 (D7M071)
  L-homoserine + NADP(+) = L-aspartate 4-semialdehyde + NADPH + H(+) [RHEA:15761]

Sub-pathway: L-methionine from L-homocysteine (MetE route)
Step 1 of 1: 5-methyltetrahydropteroyltriglutamate--homocysteine S-methyltransferase (EC 2.1.1.14). Genes: ARALYDRAFT_477628 (D7L198), ATCIMS (ARALYDRAFT_488656, D7LXP0), ARALYDRAFT_489009 (D7M065)
  5-methyltetrahydropteroyltri-L-glutamate + L-homocysteine = tetrahydropteroyltri-L-glutamate + L-methionine [RHEA:21196]
